Malonyl-CoA biosynthesis in Ktedonobacter racemifer DSM 44963

Class: Lipid metabolism. Proteins placed by automatic annotation (unreviewed entries).

Sub-pathway: malonyl-CoA from acetyl-CoA
Step 1 of 1: biotin carboxylase (EC 6.3.4.14). Genes: Krac_9155 (D6TRA5)
  N(6)-biotinyl-L-lysyl-[protein] + hydrogencarbonate + ATP = N(6)-carboxybiotinyl-L-lysyl-[protein] + ADP + phosphate + H(+) [RHEA:13501]
Step 1 of 1: acetyl-CoA carboxytransferase (EC 2.1.3.15). Genes: accD (Krac_6880, D6TPN8), accA (Krac_6881, D6TPN9)
  N(6)-carboxybiotinyl-L-lysyl-[protein] + acetyl-CoA = N(6)-biotinyl-L-lysyl-[protein] + malonyl-CoA [RHEA:54728]

Not placed at a step:
Other members. Genes: Krac_12478 (D6TH95)
